EMBL GEMs Acidovorax valerianellae DSM 16619: PHAs Metabolism
Organism: Acidovorax valerianellae DSM 16619
24 reactions and 3 genes.
The model file names no subsystems; reactions are grouped by the subsystem or pathway that their identifiers have in BiGG, VMH, KEGG or MetaCyc, so a group may be only a fragment of its pathway.

1. 3 Hydroxyacyl ACPCoA Transacylase (3HAACOAT100)
   (R)-3-Hydroxydecanoyl-[acyl-carrier protein] + Coenzyme A <-> Acyl carrier protein + (R)-Hydroxydecanoyl-CoA  (cytosol)

2. 3 Hydroxyacyl ACPCoA Transacylase (3HAACOAT120)
   (R)-3-Hydroxydodecanoyl-[acyl-carrier protein] + Coenzyme A <-> Acyl carrier protein + (R)-3-Hydroxydodecanoyl-CoA  (cytosol)

3. 3 Hydroxyacyl ACPCoA Transacylase (3HAACOAT140)
   (R)-3-Hydroxytetradecanoyl-[acyl-carrier protein] + Coenzyme A <-> Acyl carrier protein + (R)-3-hydroxytetradecanoyl-coa  (cytosol)

4. 3 Hydroxyacyl ACPCoA Transacylase (3HAACOAT60)
   (R)-3-Hydroxyhexanoyl-[acyl-carrier protein] + Coenzyme A <-> Acyl carrier protein + (R)-Hydroxyhexanoyl-CoA  (cytosol)

5. 3 Hydroxyacyl ACPCoA Transacylase (3HAACOAT80)
   (R)-3-Hydroxyoctanoyl-[acyl-carrier protein] + Coenzyme A <-> Acyl carrier protein + (R)-Hydroxyoctanoyl-CoA  (cytosol)

6. PHAPC80
   (R)-Hydroxyoctanoyl-CoA + Medium-chain length Polyhydroxyalkanoate growing. -> Coenzyme A + C8:0-Medium-chain length Polyhydroxyalkanoate.  (cytosol)
   Genes: WP_092745807.1

7. DPHAPC80
   Coenzyme A + C8:0-Medium-chain length Polyhydroxyalkanoate. -> (R)-Hydroxyoctanoyl-CoA + Medium-chain length Polyhydroxyalkanoate growing.  (cytosol)
   Genes: WP_092743632.1

8. 3R  3 Hydroxyacyl CoANADP oxidoreductase (RHACOAR80), EC 1.1.1.36
   3-Oxooctanoyl-CoA + H+ + Nicotinamide adenine dinucleotide phosphate - reduced <-> Nicotinamide adenine dinucleotide phosphate + (R)-Hydroxyoctanoyl-CoA  (cytosol)
   Genes: WP_092744118.1

9. PHAPC100
   (R)-Hydroxydecanoyl-CoA + Medium-chain length Polyhydroxyalkanoate growing. -> Coenzyme A + C10:0-Medium-chain length Polyhydroxyalkanoate.  (cytosol)
   Genes: WP_092745807.1

10. DPHAPC100
   Coenzyme A + C10:0-Medium-chain length Polyhydroxyalkanoate. -> (R)-Hydroxydecanoyl-CoA + Medium-chain length Polyhydroxyalkanoate growing.  (cytosol)
   Genes: WP_092743632.1

11. 3R  3 Hydroxyacyl CoANADP oxidoreductase (RHACOAR100), EC 1.1.1.36
   3-Oxodecanoyl-CoA + H+ + Nicotinamide adenine dinucleotide phosphate - reduced <-> Nicotinamide adenine dinucleotide phosphate + (R)-Hydroxydecanoyl-CoA  (cytosol)
   Genes: WP_092744118.1

12. PHAPC120
   (R)-3-Hydroxydodecanoyl-CoA + Medium-chain length Polyhydroxyalkanoate growing. -> Coenzyme A + C12:0-Medium-chain length Polyhydroxyalkanoate.  (cytosol)
   Genes: WP_092745807.1

13. DPHAPC120
   Coenzyme A + C12:0-Medium-chain length Polyhydroxyalkanoate. -> (R)-3-Hydroxydodecanoyl-CoA + Medium-chain length Polyhydroxyalkanoate growing.  (cytosol)
   Genes: WP_092743632.1

14. R  Hydroxyacyl CoANADP oxidoreductase (RHACOAR120)
   3-Oxododecanoyl-CoA + H+ + Nicotinamide adenine dinucleotide phosphate - reduced <-> Nicotinamide adenine dinucleotide phosphate + (R)-3-Hydroxydodecanoyl-CoA  (cytosol)
   Genes: WP_092744118.1

15. PHAPC121
   (R)-Hydroxydodecanoyl-5-en-CoA + Medium-chain length Polyhydroxyalkanoate growing. -> Coenzyme A + C12:1-Medium-chain length Polyhydroxyalkanoate.  (cytosol)
   Genes: WP_092745807.1

16. DPHAPC121
   Coenzyme A + C12:1-Medium-chain length Polyhydroxyalkanoate. -> (R)-Hydroxydodecanoyl-5-en-CoA + Medium-chain length Polyhydroxyalkanoate growing.  (cytosol)
   Genes: WP_092743632.1

17. PHAPC140
   (R)-3-hydroxytetradecanoyl-coa + Medium-chain length Polyhydroxyalkanoate growing. -> Coenzyme A + C14:0-Medium-chain length Polyhydroxyalkanoate.  (cytosol)
   Genes: WP_092745807.1

18. DPHAPC140
   Coenzyme A + C14:0-Medium-chain length Polyhydroxyalkanoate. -> (R)-3-hydroxytetradecanoyl-coa + Medium-chain length Polyhydroxyalkanoate growing.  (cytosol)
   Genes: WP_092743632.1

19. 3R  3 Hydroxyacyl CoANADP oxidoreductase (RHACOAR140), EC 1.1.1.36
   3-Oxotetradecanoyl-CoA + H+ + Nicotinamide adenine dinucleotide phosphate - reduced <-> Nicotinamide adenine dinucleotide phosphate + (R)-3-hydroxytetradecanoyl-coa  (cytosol)
   Genes: WP_092744118.1

20. PHAPC141
   (R)-3-hydroxy-cis-myristol-7-eoyl-CoA + Medium-chain length Polyhydroxyalkanoate growing. -> Coenzyme A + C14:1-Medium-chain length Polyhydroxyalkanoate.  (cytosol)
   Genes: WP_092745807.1

21. DPHAPC141
   Coenzyme A + C14:1-Medium-chain length Polyhydroxyalkanoate. -> (R)-3-hydroxy-cis-myristol-7-eoyl-CoA + Medium-chain length Polyhydroxyalkanoate growing.  (cytosol)
   Genes: WP_092743632.1

22. PHAPC60
   (R)-Hydroxyhexanoyl-CoA + Medium-chain length Polyhydroxyalkanoate growing. -> Coenzyme A + C6:0-Medium-chain length Polyhydroxyalkanoate  (cytosol)
   Genes: WP_092745807.1

23. DPHAPC60
   Coenzyme A + C6:0-Medium-chain length Polyhydroxyalkanoate -> (R)-Hydroxyhexanoyl-CoA + Medium-chain length Polyhydroxyalkanoate growing.  (cytosol)
   Genes: WP_092743632.1

24. 3R  3 Hydroxyacyl CoANADP oxidoreductase (RHACOAR60), EC 1.1.1.36
   3-Oxohexanoyl-CoA + H+ + Nicotinamide adenine dinucleotide phosphate - reduced <-> Nicotinamide adenine dinucleotide phosphate + (R)-Hydroxyhexanoyl-CoA  (cytosol)
   Genes: WP_092744118.1